A KEGG organism pathway
Organism: Halomonas sp. R57-5 (Prokaryotes > Bacteria > other Gammaproteobacteria > Halomonas)
Genes are placed on KEGG's reference pathway by orthology. The organism may not use every step.

Interactions and regulation (reference wiring, genes placed by orthology):
HALO4447 [cheA]/HALO0772 [cheA] activates HALO4440 [cheY] and HALO4442 [cheB]/HALO0774 [cheB] by phosphorylation.
HALO4442 [cheB]/HALO0774 [cheB] activates and inhibits HALO0111 [mcp] group (HALO0111 [mcp], HALO0955 [mcp], HALO0234 [mcp], HALO0297 [mcp], HALO1240 [mcp], HALO3039 [mcp], HALO0535 [mcp], HALO2350 [mcp], HALO3286 [mcp], HALO3287 [mcp], HALO3317 [mcp], HALO0775 [mcp], HALO4445 [tsr], HALO1908 [tsr], HALO3607 [tsr], HALO2797 [tsr], HALO1427 [tsr], HALO1542 [tsr], HALO0743 [tsr], HALO4441 [tsr], HALO0742 [tsr]) and HALO4444 [aer] by demethylation.
HALO4444 [aer] activates the complex of HALO4446 [cheW]/HALO0769 [cheW] + HALO4447 [cheA]/HALO0772 [cheA].
HALO0111 [mcp] group activates the complex of HALO4446 [cheW]/HALO0769 [cheW] + HALO4447 [cheA]/HALO0772 [cheA].
HALO4440 [cheY] acts indirectly on the complex of HALO4467 [fliN] + HALO4466 [fliM] + HALO4460 [fliG].
The complex of HALO4467 [fliN] + HALO4466 [fliM] + HALO4460 [fliG] acts indirectly on the complex of HALO4432 [motA]/HALO4449 [motA] + HALO4431 [motB]/HALO4448 [motB]/HALO3290 [motB].
HALO4443 [cheR]/HALO0773 [cheR] activates and inhibits HALO0111 [mcp] group and HALO4444 [aer] by methylation.
HALO4439 [cheZ]/HALO0251 [cheZ] inhibits HALO4440 [cheY] by dephosphorylation.
HALO4467 [fliN] inhibits HALO4440 [cheY] by dephosphorylation.
Maltose activates HALO2014 [malE].
D-Ribose activates HALO0866 [rbsB]/HALO2435 [rbsB].
Serine activates HALO4445 [tsr] group (HALO4445 [tsr], HALO1908 [tsr], HALO3607 [tsr], HALO2797 [tsr], HALO1427 [tsr], HALO1542 [tsr], HALO0743 [tsr], HALO4441 [tsr], HALO0742 [tsr]).
HALO4445 [tsr] group activates the complex of HALO4446 [cheW]/HALO0769 [cheW] + HALO4447 [cheA]/HALO0772 [cheA].

Genes:
HALO0111: Methyl-accepting chemotaxis sensory transducer [K03406]
HALO0955: Methyl-accepting chemotaxis protein II [K03406]
HALO0234: Methyl-accepting chemotaxis protein I [K03406]
HALO0297: Methyl-accepting chemotaxis citrate transducer [K03406]
HALO1240: Biofilm dispersion protein BdlA [K03406]
HALO3039: Methyl-accepting chemotaxis protein II [K03406]
HALO0535: Chemotaxis methyl-accepting receptor, signaling [K03406]
HALO2350: Methyl-accepting chemotaxis protein II [K03406]
HALO3286: Chemotaxis methyl-accepting receptor, signaling [K03406]
HALO3287: Chemotaxis methyl-accepting receptor, signaling [K03406]
HALO3317: Methyl-accepting chemotaxis protein IV [K03406]
HALO0775: Frizzy aggregation protein frzCD [K03406]
HALO4445: Methyl-accepting chemotaxis protein I [K05874]
HALO1908: Methyl-accepting chemotaxis citrate transducer [K05874]
HALO3607: Methyl-accepting chemotaxis sensory transducer [K05874]
HALO2797: Methyl-accepting chemotaxis serine transducer [K05874]
HALO1427: Methyl-accepting chemotaxis serine transducer [K05874]
HALO1542: Methyl-accepting chemotaxis citrate transducer [K05874]
HALO0743: Methyl-accepting chemotaxis serine transducer [K05874]
HALO4441: Methyl-accepting chemotaxis protein II [K05874]
HALO0742: Methyl-accepting chemotaxis serine transducer [K05874]
HALO4444: Chemotaxis methyl-accepting receptor, signaling [K03776]
HALO2014: Maltose-binding periplasmic protein [K10108]
HALO0866: ABC ribose transporter, periplasmic solute-binding protein [K10439]
HALO2435: Bifunctional carbohydrate binding and transport protein [K10439]
HALO4447: Chemotaxis protein CheA [K03407; EC 2.7.13.3]
HALO0772: Gliding motility regulatory protein [K03407; EC 2.7.13.3]
HALO4446: Chemotaxis protein CheW [K03408]
HALO0769: Chemotaxis protein CheW [K03408]
HALO4440: Chemotaxis protein CheY [K03413]
HALO4439: Protein phosphatase CheZ [K03414]
HALO0251: Protein phosphatase CheZ-Chemotaxis protein CheZ [K03414]
HALO4442: Chemotaxis response regulator protein-glutamate methylesterase [K03412; EC 3.1.1.61, 3.5.1.44]
HALO0774: Chemotaxis response regulator protein-glutamate methylesterase [K03412; EC 3.1.1.61, 3.5.1.44]
HALO4443: Chemotaxis protein methyltransferase [K00575; EC 2.1.1.80]
HALO0773: Chemotaxis protein methyltransferase [K00575; EC 2.1.1.80]
HALO4460: Flagellar motor switch protein FliG [K02410]
HALO4466: Flagellar motor switch protein FliM [K02416]
HALO4467: Flagellar motor switch protein FliN [K02417]
HALO4432: Putative uncharacterized protein [K02556]
HALO4449: Flagellar motor stator, MotA [K02556]
HALO4431: Putative uncharacterized protein [K02557]
HALO4448: Motility protein B [K02557]
HALO3290: Putative uncharacterized protein [K02557]

Name of this pathway: Bacterial chemotaxis - Halomonas sp. R57-5
KEGG pathway ham02030
Class: Cellular Processes > Cell motility

Chemotaxis is the process by which cells sense chemical gradients in their environment and then move towards more favorable conditions. In chemotaxis, events at the receptors control autophosphorylation of the CheA histidine kinase, and the phosphohistidine is the substrate for the response regulator CheY, which catalyzes the transfer of the phosphoryl group to a conserved aspartate. The resulting CheY-P can interact with the switch mechanism in the motor. This interaction causes a change in behavior, such as in direction or speed of rotation of flagella.
